Purine metabolism - Segatella copri
KEGG pathway pcoi00230
Organism: Segatella copri (Prokaryotes > Bacteria > Bacteroidota > Segatella)
Projected from a reference pathway through KEGG orthologs, so not all of it need apply to this organism.
Only part of this genome's gene assignments is listed here.
Class: Metabolism > Nucleotide metabolism

[De novo purine biosynthesis, PRPP + glutamine => IMP (module M00048, partly present)]
(1) 5-Phospho-alpha-D-ribose 1-diphosphate + L-Glutamine => 5-Phosphoribosylamine. Reaction R01072.
(2) 5-Phosphoribosylamine => 5'-Phosphoribosylglycinamide. ATP + 5-Phosphoribosylamine + Glycine <=> ADP + Orthophosphate + 5'-Phosphoribosylglycinamide (R04144, EC 6.3.4.13). Catalysed by phosphoribosylamine---glycine ligase: purD (LK433_12680).
(3) 5'-Phosphoribosylglycinamide => 5'-Phosphoribosyl-N-formylglycinamide. Formate + ATP + 5'-Phosphoribosylglycinamide <=> ADP + Orthophosphate + 5'-Phosphoribosyl-N-formylglycinamide (R06974, EC 6.3.1.21). Catalysed by phosphoribosylglycinamide formyltransferase 2: purT (LK433_12815).
(4) 5'-Phosphoribosyl-N-formylglycinamide => 2-(Formamido)-N1-(5'-phosphoribosyl)acetamidine. ATP + 5'-Phosphoribosyl-N-formylglycinamide + L-Glutamine + H2O <=> ADP + Orthophosphate + 2-(Formamido)-N1-(5'-phosphoribosyl)acetamidine + L-Glutamate (R04463, EC 6.3.5.3). Catalysed by phosphoribosylformylglycinamidine synthase: purL (LK433_03640).
(5) 2-(Formamido)-N1-(5'-phosphoribosyl)acetamidine => Aminoimidazole ribotide. ATP + 2-(Formamido)-N1-(5'-phosphoribosyl)acetamidine <=> ADP + Orthophosphate + Aminoimidazole ribotide (R04208, EC 6.3.3.1). Catalysed by phosphoribosylformylglycinamidine cyclo-ligase: LK433_06410.
(6) Aminoimidazole ribotide => 5-Carboxyamino-1-(5-phospho-D-ribosyl)imidazole. Reaction R07404.
(7) 5-Carboxyamino-1-(5-phospho-D-ribosyl)imidazole <=> 1-(5-Phospho-D-ribosyl)-5-amino-4-imidazolecarboxylate (R07405, EC 5.4.99.18). Catalysed by 5-(carboxyamino)imidazole ribonucleotide mutase: purE (LK433_02335).
(8) 1-(5-Phospho-D-ribosyl)-5-amino-4-imidazolecarboxylate <=> 1-(5'-Phosphoribosyl)-5-amino-4-(N-succinocarboxamide)-imidazole. ATP + 1-(5-Phospho-D-ribosyl)-5-amino-4-imidazolecarboxylate + L-Aspartate <=> ADP + Orthophosphate + 1-(5'-Phosphoribosyl)-5-amino-4-(N-succinocarboxamide)-imidazole (R04591, EC 6.3.2.6). Catalysed by phosphoribosylaminoimidazole-succinocarboxamide synthase: LK433_06425.
(9) 1-(5'-Phosphoribosyl)-5-amino-4-(N-succinocarboxamide)-imidazole <=> 1-(5'-Phosphoribosyl)-5-amino-4-imidazolecarboxamide. 1-(5'-Phosphoribosyl)-5-amino-4-(N-succinocarboxamide)-imidazole <=> Fumarate + 1-(5'-Phosphoribosyl)-5-amino-4-imidazolecarboxamide (R04559, EC 4.3.2.2). Catalysed by adenylosuccinate lyase: purB (LK433_05165).
(10) 1-(5'-Phosphoribosyl)-5-amino-4-imidazolecarboxamide => 1-(5'-Phosphoribosyl)-5-formamido-4-imidazolecarboxamide. 10-Formyltetrahydrofolate + 1-(5'-Phosphoribosyl)-5-amino-4-imidazolecarboxamide <=> Tetrahydrofolate + 1-(5'-Phosphoribosyl)-5-formamido-4-imidazolecarboxamide (R04560, EC 2.1.2.3). Catalysed by phosphoribosylaminoimidazolecarboxamide formyltransferase / IMP cyclohydrolase: LK433_00245.
(11) 1-(5'-Phosphoribosyl)-5-formamido-4-imidazolecarboxamide <=> IMP. IMP + H2O <=> 1-(5'-Phosphoribosyl)-5-formamido-4-imidazolecarboxamide (R01127, EC 3.5.4.10). Catalysed by phosphoribosylaminoimidazolecarboxamide formyltransferase / IMP cyclohydrolase: LK433_00245.

[Guanine ribonucleotide biosynthesis, IMP => GDP,GTP (module M00050, partly present)]
(1) IMP => Xanthosine 5'-phosphate. IMP + NAD+ + H2O <=> Xanthosine 5'-phosphate + NADH + H+ (R01130, EC 1.1.1.205). Catalysed by IMP dehydrogenase: guaB (LK433_05125).
(2) Xanthosine 5'-phosphate => GMP. ATP + Xanthosine 5'-phosphate + Ammonia <=> AMP + Diphosphate + GMP (R01230, EC 6.3.5.2). Catalysed by GMP synthase (glutamine-hydrolysing): guaA (LK433_12300). Alternatively: ATP + Xanthosine 5'-phosphate + L-Glutamine + H2O <=> AMP + Diphosphate + GMP + L-Glutamate (R01231, EC 6.3.5.2). Catalysed by GMP synthase (glutamine-hydrolysing): guaA.
(3) GMP <=> GDP. ATP + GMP <=> ADP + GDP (R00332, EC 2.7.4.8). Catalysed by guanylate kinase: gmk (LK433_03405).
(4) GDP <=> GTP. Reaction R00330.

[Adenine ribonucleotide degradation, AMP => Urate (module M00958, partly present)]
(1) AMP => IMP. Reaction R00181.
(2) IMP => Inosine. IMP + H2O <=> Inosine + Orthophosphate (R01126, EC 3.1.3.5). Catalysed by 5'-nucleotidase: LK433_00225; 5'/3'-nucleotidase: surE (LK433_06000).
(3) From the substrate of step 1: AMP => Adenosine. AMP + H2O <=> Adenosine + Orthophosphate (R00183, EC 3.1.3.5). Catalysed by 5'-nucleotidase: LK433_00225; 5'/3'-nucleotidase: surE.
(4) Adenosine => Inosine. Adenosine + H2O <=> Inosine + Ammonia (R01560, EC 3.5.4.4). Catalysed by purine-nucleoside/S-methyl-5'-thioadenosine phosphorylase / adenosine deaminase: pgeF (LK433_00260).
(5) Inosine <=> Hypoxanthine. Inosine + Orthophosphate <=> Hypoxanthine + alpha-D-Ribose 1-phosphate (R01863, EC 2.4.2.1). Catalysed by purine-nucleoside phosphorylase: LK433_12365; purine-nucleoside/S-methyl-5'-thioadenosine phosphorylase / adenosine deaminase: pgeF.
(6) Hypoxanthine => Xanthine. Reaction R01768 or R01769.
(7) Xanthine => Urate. Reaction R02103 or R02107.

[Adenine ribonucleotide biosynthesis, IMP => ADP,ATP (module M00049, partly present)]
(1) IMP => N6-(1,2-Dicarboxyethyl)-AMP. GTP + IMP + L-Aspartate <=> GDP + Orthophosphate + N6-(1,2-Dicarboxyethyl)-AMP (R01135, EC 6.3.4.4). Catalysed by adenylosuccinate synthase: LK433_08560.
(2) N6-(1,2-Dicarboxyethyl)-AMP => AMP. N6-(1,2-Dicarboxyethyl)-AMP <=> Fumarate + AMP (R01083, EC 4.3.2.2). Catalysed by adenylosuccinate lyase: purB.
(3) AMP <=> ADP. ATP + AMP <=> 2 ADP (R00127, EC 2.7.4.3). Catalysed by adenylate kinase: LK433_00270.
(4) ADP <=> ATP. Reaction R00331.

[Guanine ribonucleotide degradation, GMP => Urate (module M00959, partly present)]
(1) GMP => Guanosine. GMP + H2O <=> Guanosine + Orthophosphate (R01227, EC 3.1.3.5). Catalysed by 5'-nucleotidase: LK433_00225; 5'/3'-nucleotidase: surE.
(2) Guanosine <=> Guanine. Guanosine + Orthophosphate <=> Guanine + alpha-D-Ribose 1-phosphate (R02147, EC 2.4.2.1). Catalysed by purine-nucleoside phosphorylase: LK433_12365; purine-nucleoside/S-methyl-5'-thioadenosine phosphorylase / adenosine deaminase: pgeF.
(3) Guanine => Xanthine. Reaction R01676.
(4) Xanthine => Urate. Reaction R02103 or R02107.

[Further reactions]
- Hypoxanthine => IMP. IMP + Diphosphate <=> Hypoxanthine + 5-Phospho-alpha-D-ribose 1-diphosphate (R01132, EC 2.4.2.8). Catalysed by hypoxanthine phosphoribosyltransferase: hpt (LK433_00280).
- Adenine <=> Deoxyadenosine. Deoxyadenosine + Orthophosphate <=> Adenine + 2-Deoxy-D-ribose 1-phosphate (R02557, EC 2.4.2.1). Catalysed by purine-nucleoside phosphorylase: LK433_12365.
- Deoxyadenosine => dAMP. ATP + Deoxyadenosine <=> ADP + dAMP (R02089, EC 2.7.1.76). Catalysed by deoxyadenosine/deoxycytidine kinase: LK433_11770, LK433_11775.
- dAMP <=> dADP. ATP + dAMP <=> ADP + dADP (R01547, EC 2.7.4.3). Catalysed by adenylate kinase: LK433_00270.
- dAMP <=> Deoxyadenosine. dAMP + H2O <=> Deoxyadenosine + Orthophosphate (R02088, EC 3.1.3.5). Catalysed by 5'-nucleotidase: LK433_00225; 5'/3'-nucleotidase: surE.
- Deoxyinosine <=> Hypoxanthine. Deoxyinosine + Orthophosphate <=> Hypoxanthine + 2-Deoxy-D-ribose 1-phosphate (R02748, EC 2.4.2.1). Catalysed by purine-nucleoside phosphorylase: LK433_12365.
- Adenosine <=> Adenine. Adenosine + Orthophosphate <=> Adenine + alpha-D-Ribose 1-phosphate (R01561, EC 2.4.2.1). Catalysed by purine-nucleoside phosphorylase: LK433_12365; purine-nucleoside/S-methyl-5'-thioadenosine phosphorylase / adenosine deaminase: pgeF.
- Xanthine => Xanthosine 5'-phosphate. Xanthosine 5'-phosphate + Diphosphate <=> Xanthine + 5-Phospho-alpha-D-ribose 1-diphosphate (R02142, EC 2.4.2.22, 2.4.2.8). Catalysed by hypoxanthine phosphoribosyltransferase: hpt; xanthine phosphoribosyltransferase: xpt (LK433_01455).
- Xanthosine 5'-phosphate => Xanthosine. Xanthosine 5'-phosphate + H2O <=> Xanthosine + Orthophosphate (R02719, EC 3.1.3.5). Catalysed by 5'-nucleotidase: LK433_00225; 5'/3'-nucleotidase: surE.
- Xanthosine <=> Xanthine. Xanthosine + Orthophosphate <=> Xanthine + alpha-D-Ribose 1-phosphate (R02297, EC 2.4.2.1). Catalysed by purine-nucleoside phosphorylase: LK433_12365.
- ATP => dATP. ATP + Formate <=> dATP + CO2 + H2O (R11634, EC 1.1.98.6). Catalysed by ribonucleoside-triphosphate reductase (formate): LK433_07670.
- Guanine => GMP. GMP + Diphosphate <=> Guanine + 5-Phospho-alpha-D-ribose 1-diphosphate (R01229, EC 2.4.2.22, 2.4.2.8). Catalysed by hypoxanthine phosphoribosyltransferase: hpt; xanthine phosphoribosyltransferase: xpt.
- dGMP <=> Deoxyguanosine. dGMP + H2O <=> Deoxyguanosine + Orthophosphate (R01968, EC 3.1.3.5). Catalysed by 5'-nucleotidase: LK433_00225; 5'/3'-nucleotidase: surE.
- dGMP <=> dGDP. ATP + dGMP <=> ADP + dGDP (R02090, EC 2.7.4.8). Catalysed by guanylate kinase: gmk.
- N6-Succino-2-amino-2'-deoxyadenylate => dZMP. N6-Succino-2-amino-2'-deoxyadenylate <=> dZMP + Fumarate (R12851, EC 4.3.2.2). Catalysed by adenylosuccinate lyase: purB.
- dZMP => dZDP. dZMP + ATP <=> dZDP + ADP (R12852, EC 2.7.4.8). Catalysed by guanylate kinase: gmk.
- Deoxyguanosine <=> Guanine. Deoxyguanosine + Orthophosphate <=> Guanine + 2-Deoxy-D-ribose 1-phosphate (R01969, EC 2.4.2.1). Catalysed by purine-nucleoside phosphorylase: LK433_12365.
- GTP => Guanosine 3'-diphosphate 5'-triphosphate. ATP + GTP <=> AMP + Guanosine 3'-diphosphate 5'-triphosphate (R00429, EC 2.7.6.5). Catalysed by GTP diphosphokinase / guanosine-3',5'-bis(diphosphate) 3'-diphosphatase: LK433_10965.
- Guanosine 3',5'-bis(diphosphate) <=> GDP. Guanosine 3',5'-bis(diphosphate) + H2O <=> GDP + Diphosphate (R00336, EC 3.1.7.2). Catalysed by GTP diphosphokinase / guanosine-3',5'-bis(diphosphate) 3'-diphosphatase: LK433_10965.
- GTP => dGTP. GTP + Formate <=> dGTP + CO2 + H2O (R11633, EC 1.1.98.6). Catalysed by ribonucleoside-triphosphate reductase (formate): LK433_07670.
- 2',3'-Cyclic AMP => 3'-AMP. 2',3'-Cyclic AMP + H2O <=> 3'-AMP (R03537, EC 3.1.4.16). Catalysed by 2',3'-cyclic-nucleotide 2'-phosphodiesterase / 3'-nucleotidase: LK433_09635.
- 3'-AMP => Adenosine. 3'-AMP + H2O <=> Adenosine + Orthophosphate (R01562, EC 3.1.3.6). Catalysed by 2',3'-cyclic-nucleotide 2'-phosphodiesterase / 3'-nucleotidase: LK433_09635; 5'/3'-nucleotidase: surE.
- 2',3'-Cyclic GMP => Guanosine 3'-phosphate. 2',3'-Cyclic GMP + H2O <=> Guanosine 3'-phosphate (R05135, EC 3.1.4.16). Catalysed by 2',3'-cyclic-nucleotide 2'-phosphodiesterase / 3'-nucleotidase: LK433_09635.
- Guanosine 3'-phosphate => Guanosine. Guanosine 3'-phosphate + H2O <=> Guanosine + Orthophosphate (R02148, EC 3.1.3.6). Catalysed by 2',3'-cyclic-nucleotide 2'-phosphodiesterase / 3'-nucleotidase: LK433_09635; 5'/3'-nucleotidase: surE.
